Clusters of the STRING functional association network
Organism: Lactuca sativa
Each line gives the genes, then the name.

LSAT_7X1880, LSAT_2X127940, LSAT_6X77041, LSAT_2X21960, LSAT_3X96341 -> Prostanoid metabolic process, and AT-hook motif nuclear-localized protein
LSAT_4X126721, LSAT_9X64101, LSAT_3X16860, LSAT_6X84140, LSAT_4X110360 -> Mixed, incl. Lipid phosphorylation, and Transcription factor IND-like
LSAT_8X139521, LSAT_3X35621, LSAT_9X118721, LSAT_2X4420, LSAT_9X48201 -> Mixed, incl. AT-hook motif nuclear-localized protein 15-29, and Expansin, cellulose-binding-like domain
LSAT_3X11661, LSAT_6X30321, LSAT_4X127280, LSAT_0X19520, LSAT_0X141 -> Mixed, incl. AT-hook motif nuclear-localized protein 15-29, and Multi antimicrobial extrusion protein DinF-like
LSAT_9X62180, LSAT_9X113581, LSAT_9X93240, LSAT_2X8861, LSAT_1X46361, LSAT_6X82280, LSAT_4X47441, LSAT_4X47301, LSAT_4X47241, LSAT_1X75181, LSAT_3X78300, LSAT_8X109721, LSAT_3X116181, LSAT_5X21700, LSAT_8X116041, LSAT_8X115781, LSAT_3X56080, LSAT_3X93941, LSAT_7X109061, LSAT_8X86560, LSAT_1X116841, LSAT_9X42461, LSAT_3X133220, LSAT_4X177360, LSAT_6X79560, LSAT_9X99041, LSAT_5X38041, LSAT_9X73760, LSAT_1X13801, LSAT_3X80620, LSAT_6X34800, LSAT_3X83561, LSAT_1X125781, LSAT_5X126080, LSAT_7X95080, LSAT_8X139821, LSAT_1X77501, LSAT_9X100481, LSAT_9X100541, MLO-17, LSAT_4X4140, LSAT_7X100521, LSAT_7X102101, LSAT_6X15460, LSAT_0X21000 -> Mostly uncharacterized, incl. Cutinase activity, and AT1G29970-like
LSAT_9X62180, LSAT_9X113581, LSAT_2X8861, LSAT_6X82280, LSAT_4X47441, LSAT_4X47301, LSAT_4X47241, LSAT_3X78300, LSAT_8X109721, LSAT_3X116181, LSAT_5X21700, LSAT_8X116041, LSAT_3X56080, LSAT_3X93941, LSAT_7X109061, LSAT_8X86560, LSAT_1X116841, LSAT_9X42461, LSAT_3X133220, LSAT_4X177360, LSAT_6X79560, LSAT_9X99041, LSAT_5X38041, LSAT_9X73760, LSAT_1X13801, LSAT_6X34800, LSAT_3X83561, LSAT_5X126080, LSAT_8X139821, LSAT_1X77501, LSAT_9X100541, LSAT_7X100521, LSAT_7X102101, LSAT_0X21000 -> Mostly uncharacterized, incl. Cutinase activity, and AT1G29970-like
LSAT_9X62180, LSAT_2X8861, LSAT_3X78300, LSAT_3X116181, LSAT_5X21700, LSAT_3X56080, LSAT_8X86560, LSAT_9X42461, LSAT_6X79560, LSAT_5X38041, LSAT_1X13801, LSAT_3X83561, LSAT_5X126080, LSAT_8X139821, LSAT_1X77501, LSAT_9X100541, LSAT_7X100521, LSAT_7X102101 -> Mixed, incl. AT1G29970-like, and BZR family
LSAT_9X62180, LSAT_2X8861, LSAT_3X78300, LSAT_3X116181, LSAT_5X21700, LSAT_8X86560, LSAT_9X42461, LSAT_6X79560, LSAT_1X13801, LSAT_5X126080, LSAT_1X77501, LSAT_9X100541, LSAT_7X102101 -> Mixed, incl. BZR family, and Mitochondrial ATP synthase subunit
LSAT_2X8861, LSAT_5X21700, LSAT_6X79560, LSAT_5X126080, LSAT_7X102101 -> Mixed, incl. AT1G29970-like, and Type II CAAX prenyl endopeptidase Rce1-like
LSAT_9X62180, LSAT_3X78300, LSAT_8X86560, LSAT_9X42461, LSAT_1X77501 -> Mixed, incl. Mitochondrial ATP synthase subunit, and Transcription initiation factor IIF, alpha subunit
LSAT_6X82280, LSAT_4X47301, LSAT_4X47241, LSAT_3X93941, LSAT_7X109061, LSAT_1X116841, LSAT_3X133220, LSAT_4X177360, LSAT_9X99041, LSAT_9X73760 -> Mixed, incl. Cutinase activity, and Multicellular organismal movement
LSAT_6X82280, LSAT_4X47301, LSAT_7X109061, LSAT_3X133220, LSAT_9X73760 -> Mixed, incl. Multicellular organismal movement, and Cutinase activity
LSAT_4X47241, LSAT_3X93941, LSAT_1X116841, LSAT_4X177360, LSAT_9X99041 -> Mixed, incl. Cutinase activity, and Phospholipase A1-II
LSAT_8X51680, LSAT_8X166900, LSAT_3X65880, LSAT_7X71321, LSAT_7X55340, LSAT_3X86200, LSAT_8X140021 -> Cyclophilin-like domain superfamily, and Regulation of reactive oxygen species biosynthetic process
LSAT_9X93240, LSAT_1X46361, LSAT_1X75181, LSAT_8X115781, LSAT_3X80620, LSAT_1X125781, LSAT_7X95080, LSAT_9X100481, MLO-17, LSAT_4X4140, LSAT_6X15460 -> Mixed, incl. Mammalian uncoordinated homology 13, domain 2, and Protein BREVIS RADIX-like
LSAT_9X93240, LSAT_1X46361, LSAT_3X80620, LSAT_7X95080, LSAT_4X4140, LSAT_6X15460 -> Mixed, incl. Protein BREVIS RADIX-like, and Mammalian uncoordinated homology 13, domain 2
LSAT_1X75181, LSAT_8X115781, LSAT_1X125781, LSAT_9X100481, MLO-17 -> Mixed, incl. This domain family is found in eukaryotes, and is approximately 120 amino acids in length. There are two conserved sequence motifs: YGL and LRDR. This family is related to GATase enzyme domains., and Munc13 homology 1
LSAT_1X94860, LSAT_7X74420, LSAT_4X118501, LSAT_4X178761, LSAT_6X3440, LSAT_8X46280, LSAT_4X159701, LSAT_7X47460, LSAT_9X43001, LSAT_4X104460, LSAT_1X43360, LSAT_1X58521, LSAT_6X65640, LSAT_4X127040, LSAT_7X49621, LSAT_5X129800, LSAT_8X128901, LSAT_5X89840, LSAT_2X101721, LSAT_3X68461, LSAT_5X88441, LSAT_7X106680 -> Mostly uncharacterized, incl. Negative regulation of plant-type hypersensitive response, and NT-type C2 domain
LSAT_1X94860, LSAT_4X118501, LSAT_8X46280, LSAT_4X159701, LSAT_7X47460, LSAT_4X104460, LSAT_1X58521, LSAT_6X65640, LSAT_4X127040, LSAT_7X49621, LSAT_5X129800, LSAT_8X128901, LSAT_2X101721, LSAT_3X68461, LSAT_5X88441, LSAT_7X106680 -> Mostly uncharacterized, incl. NT-type C2 domain, and Nucleoid-associated protein YbaB/EbfC family
LSAT_1X94860, LSAT_4X118501, LSAT_4X159701, LSAT_7X47460, LSAT_1X58521, LSAT_6X65640, LSAT_4X127040, LSAT_2X101721, LSAT_5X88441, LSAT_7X106680 -> Mixed, incl. Nucleoid-associated protein YbaB/EbfC family, and Regulation of cytoplasmic transport
LSAT_1X94860, LSAT_7X47460, LSAT_1X58521, LSAT_6X65640, LSAT_7X106680 -> Mixed, incl. Nucleoid-associated protein YbaB/EbfC family, and Regulation of cytoplasmic transport
LSAT_9X67381, LSAT_5X154820, LSAT_2X60801, LSAT_6X3800, LSAT_9X65581, LSAT_5X59960, LSAT_8X10680, LSAT_9X107481, LSAT_6X39141, LSAT_0X29780, LSAT_0X8220 -> Mixed, incl. Cupin, and Mediator of RNA polymerase II transcription subunit 26a/b-like
LSAT_9X67381, LSAT_5X154820, LSAT_2X60801, LSAT_6X3800, LSAT_0X29780 -> Protein phosphatase inhibitor 2 (IPP-2), and Glucan endo-1,3-beta-D-glucosidase activity
LSAT_3X27620, LSAT_4X165621, LSAT_1X116100, LSAT_8X98740, LSAT_5X93800, LSAT_8X103260, LSAT_8X103360, LSAT_8X103320, LSAT_2X84020, LSAT_1X53641, LSAT_7X93140, LSAT_4X158921, LSAT_9X37120, LSAT_9X37700 -> Mixed, incl. Transcription factor IND-like, and Xylan biosynthetic process
LSAT_4X165621, LSAT_8X103260, LSAT_2X84020, LSAT_7X93140, LSAT_4X158921, LSAT_9X37700 -> Transcription factor IND-like, and Xylan biosynthetic process
LSAT_6X39820, LSAT_7X88540, LSAT_7X2641, LSAT_5X11180, LSAT_1X86661, LSAT_4X57101, LSAT_4X167520, LSAT_6X57640, LSAT_5X12161, LSAT_7X59120, LSAT_2X131660, LSAT_3X91300, LSAT_9X58621, LSAT_7X42480, LSAT_9X9720, LSAT_1X115321, LSAT_8X72740, LSAT_2X125901, LSAT_1X104781, LSAT_1X104861, LSAT_1X104821, LSAT_4X35481, LSAT_4X103940, LSAT_2X84300, LSAT_2X84280, LSAT_2X86441, LSAT_1X17960, LSAT_9X44021, LSAT_3X4080, LSAT_4X137581, LSAT_8X13381, LSAT_2X65221, LSAT_8X149780, LSAT_4X156141, LSAT_5X187900, LSAT_2X59200, LSAT_1X96520, LSAT_9X98140, LSAT_8X30540, LSAT_5X85400, LSAT_1X24301, LSAT_9X94401, LSAT_3X63580, LSAT_5X132580, LSAT_2X64540, LSAT_0X17581, LSAT_6X104220, LSAT_5X32261, LSAT_0X44220, LSAT_6X36680, LSAT_0X761, LSAT_2X76440, LSAT_2X76400, LSAT_4X111080, LSAT_4X175641, LSAT_5X116061, LSAT_5X116540, LSAT_8X145740, LSAT_2X7841 -> Mostly uncharacterized, incl. Protein of unknown function DUF2985, and Allene oxide synthase activity
LSAT_6X39820, LSAT_7X88540, LSAT_5X11180, LSAT_1X86661, LSAT_4X167520, LSAT_6X57640, LSAT_5X12161, LSAT_2X131660, LSAT_3X91300, LSAT_9X58621, LSAT_7X42480, LSAT_9X9720, LSAT_1X115321, LSAT_2X125901, LSAT_1X104781, LSAT_1X104861, LSAT_1X104821, LSAT_4X35481, LSAT_4X103940, LSAT_2X84300, LSAT_2X84280, LSAT_2X86441, LSAT_1X17960, LSAT_9X44021, LSAT_8X13381, LSAT_2X65221, LSAT_8X149780, LSAT_4X156141, LSAT_5X187900, LSAT_2X59200, LSAT_1X96520, LSAT_5X85400, LSAT_1X24301, LSAT_9X94401, LSAT_3X63580, LSAT_5X132580, LSAT_2X64540, LSAT_0X17581, LSAT_5X32261, LSAT_0X44220, LSAT_6X36680, LSAT_0X761, LSAT_2X76440, LSAT_2X76400, LSAT_4X175641, LSAT_5X116061, LSAT_2X7841 -> Mostly uncharacterized, incl. Protein of unknown function DUF2985, and Cold-regulated 413 protein
LSAT_6X39820, LSAT_7X88540, LSAT_5X11180, LSAT_1X86661, LSAT_4X167520, LSAT_6X57640, LSAT_5X12161, LSAT_3X91300, LSAT_9X58621, LSAT_7X42480, LSAT_9X9720, LSAT_1X115321, LSAT_2X125901, LSAT_1X104781, LSAT_1X104821, LSAT_4X35481, LSAT_4X103940, LSAT_2X84300, LSAT_2X84280, LSAT_2X86441, LSAT_9X44021, LSAT_8X13381, LSAT_2X65221, LSAT_4X156141, LSAT_5X187900, LSAT_1X96520, LSAT_5X85400, LSAT_1X24301, LSAT_9X94401, LSAT_3X63580, LSAT_5X132580, LSAT_2X64540, LSAT_0X17581, LSAT_5X32261, LSAT_6X36680, LSAT_0X761, LSAT_2X76440, LSAT_2X76400, LSAT_4X175641, LSAT_5X116061 -> Mostly uncharacterized, incl. Protein of unknown function DUF2985, and 1,3-beta-D-glucan synthase complex
LSAT_6X39820, LSAT_7X88540, LSAT_5X11180, LSAT_1X86661, LSAT_4X167520, LSAT_6X57640, LSAT_5X12161, LSAT_3X91300, LSAT_9X58621, LSAT_7X42480, LSAT_1X115321, LSAT_1X104781, LSAT_1X104821, LSAT_4X35481, LSAT_4X103940, LSAT_2X84300, LSAT_8X13381, LSAT_2X65221, LSAT_4X156141, LSAT_5X187900, LSAT_1X96520, LSAT_5X85400, LSAT_1X24301, LSAT_9X94401, LSAT_3X63580, LSAT_2X64540, LSAT_0X17581, LSAT_5X32261, LSAT_6X36680, LSAT_0X761, LSAT_2X76400, LSAT_4X175641, LSAT_5X116061 -> Mostly uncharacterized, incl. 1,3-beta-D-glucan synthase complex, and Protein of unknown function DUF2985
LSAT_6X39820, LSAT_7X88540, LSAT_5X11180, LSAT_1X86661, LSAT_4X167520, LSAT_6X57640, LSAT_5X12161, LSAT_3X91300, LSAT_7X42480, LSAT_1X115321, LSAT_1X104781, LSAT_4X35481, LSAT_4X103940, LSAT_2X84300, LSAT_8X13381, LSAT_2X65221, LSAT_4X156141, LSAT_5X187900, LSAT_1X96520, LSAT_5X85400, LSAT_1X24301, LSAT_9X94401, LSAT_3X63580, LSAT_0X17581, LSAT_5X32261, LSAT_6X36680, LSAT_4X175641, LSAT_5X116061 -> Mostly uncharacterized, incl. Sulfotransferase domain, and Protein of unknown function DUF2985
LSAT_6X39820, LSAT_5X11180, LSAT_1X86661, LSAT_6X57640, LSAT_5X12161, LSAT_7X42480, LSAT_1X115321, LSAT_4X35481, LSAT_4X103940, LSAT_2X84300, LSAT_8X13381, LSAT_2X65221, LSAT_4X156141, LSAT_5X85400, LSAT_1X24301, LSAT_3X63580, LSAT_0X17581, LSAT_6X36680, LSAT_4X175641 -> Mostly uncharacterized, incl. Protein of unknown function DUF2985, and GUCT (NUC152) domain
LSAT_1X86661, LSAT_6X57640, LSAT_5X12161, LSAT_7X42480, LSAT_4X35481, LSAT_4X103940, LSAT_8X13381, LSAT_2X65221, LSAT_4X156141, LSAT_5X85400, LSAT_3X63580, LSAT_6X36680 -> Mostly uncharacterized, incl. Protein of unknown function DUF2985, and DhaL domain superfamily
LSAT_1X86661, LSAT_6X57640, LSAT_5X12161, LSAT_4X156141, LSAT_3X63580 -> Mixed, incl. DhaL domain superfamily, and Helix-hairpin-helix, base-excision DNA repair, C-terminal
LSAT_3X91300, LSAT_5X187900, LSAT_1X96520, LSAT_9X94401, LSAT_5X116061 -> Mixed, incl. Isopentenyl phosphate kinase activity, and Rho GTPase-activating protein 1-5
LSAT_9X58621, LSAT_1X104821, LSAT_2X64540, LSAT_0X761, LSAT_2X76400 -> Mixed, incl. Vacuolar protein sorting-associated protein Vta1-like, and Protein of unknown function DUF2985
LSAT_9X9720, LSAT_2X125901, LSAT_2X84280, LSAT_2X86441, LSAT_5X132580, LSAT_2X76440 -> Mixed, incl. Protein of unknown function DUF2985, and Protein of unknown function (DUF1644)
LSAT_7X64900, LSAT_5X90461, LSAT_4X65101, LSAT_3X36300, LSAT_4X1641, LSAT_1X58301, LSAT_0X19580, LSAT_8X60221, LSAT_9X37500, LSAT_9X37520, LSAT_5X15761 -> U2-type post-mRNA release spliceosomal complex, and 4Fe-4S single cluster domain of Ferredoxin I
LSAT_7X64900, LSAT_5X90461, LSAT_4X65101, LSAT_3X36300, LSAT_0X19580, LSAT_8X60221 -> 4Fe-4S single cluster domain of Ferredoxin I, and U2-type post-mRNA release spliceosomal complex
LSAT_7X59120, LSAT_3X4080, LSAT_4X137581, LSAT_4X111080, LSAT_5X116540 -> Mixed, incl. Mediator of RNA polymerase II transcription subunit 26a/b-like, and Allene oxide synthase activity
LSAT_7X88560, LSAT_4X47161, LSAT_6X7940, LSAT_4X170001, LSAT_7X103100 -> Mixed, incl. Regulation of cytokinetic process, and Cold-regulated 413 protein
